Amino sugar and nucleotide sugar metabolism - Sphingomonas naphthae
KEGG pathway snap00520
Organism: Sphingomonas naphthae (Prokaryotes > Bacteria > Alphaproteobacteria > Sphingomonas)
Derived from the reference map by orthology, which does not show that the pathway is active here.
Class: Metabolism > Glycan biosynthesis and metabolism

UDP-MurNAc biosynthesis, Fru-6P => UDP-MurNAc (module M00995, complete in this genome):
(1) D-Fructose 6-phosphate => D-Glucosamine 6-phosphate. L-Glutamine + D-Fructose 6-phosphate <=> L-Glutamate + D-Glucosamine 6-phosphate (R00768, EC 2.6.1.16). Catalysed by glutamine---fructose-6-phosphate transaminase (isomerizing): glmS (PQ455_05690).
(2) D-Glucosamine 6-phosphate <=> alpha-D-Glucosamine 1-phosphate. alpha-D-Glucosamine 1-phosphate <=> D-Glucosamine 6-phosphate (R02060, EC 5.4.2.10). Catalysed by phosphoglucosamine mutase: glmM (PQ455_02450).
(3) alpha-D-Glucosamine 1-phosphate => N-Acetyl-alpha-D-glucosamine 1-phosphate. Acetyl-CoA + alpha-D-Glucosamine 1-phosphate <=> CoA + N-Acetyl-alpha-D-glucosamine 1-phosphate (R05332, EC 2.3.1.157). Catalysed by bifunctional UDP-N-acetylglucosamine pyrophosphorylase / glucosamine-1-phosphate N-acetyltransferase: glmU (PQ455_05675).
(4) N-Acetyl-alpha-D-glucosamine 1-phosphate => UDP-N-acetyl-alpha-D-glucosamine. UTP + N-Acetyl-alpha-D-glucosamine 1-phosphate <=> Diphosphate + UDP-N-acetyl-alpha-D-glucosamine (R00416, EC 2.7.7.23). Catalysed by bifunctional UDP-N-acetylglucosamine pyrophosphorylase / glucosamine-1-phosphate N-acetyltransferase: glmU.
(5) UDP-N-acetyl-alpha-D-glucosamine => UDP-N-acetyl-3-(1-carboxyvinyl)-D-glucosamine. Phosphoenolpyruvate + UDP-N-acetyl-alpha-D-glucosamine <=> UDP-N-acetyl-3-(1-carboxyvinyl)-D-glucosamine + Orthophosphate (R00660, EC 2.5.1.7). Catalysed by UDP-N-acetylglucosamine 1-carboxyvinyltransferase: murA (PQ455_10295).
(6) UDP-N-acetyl-3-(1-carboxyvinyl)-D-glucosamine => UDP-N-acetylmuramate. UDP-N-acetylmuramate + NAD+ <=> UDP-N-acetyl-3-(1-carboxyvinyl)-D-glucosamine + NADH + H+ (R03191, EC 1.3.1.98). Catalysed by UDP-N-acetylmuramate dehydrogenase: murB (PQ455_01920). Alternatively: UDP-N-acetylmuramate + NADP+ <=> UDP-N-acetyl-3-(1-carboxyvinyl)-D-glucosamine + NADPH + H+ (R03192, EC 1.3.1.98). Catalysed by UDP-N-acetylmuramate dehydrogenase: murB.

GDP-Man biosynthesis, Fru-6P => GDP-Man (module M01000, complete in this genome):
(1) D-Fructose 6-phosphate <=> D-Mannose 6-phosphate. D-Mannose 6-phosphate <=> D-Fructose 6-phosphate (R00772, EC 5.3.1.8). Catalysed by mannose-6-phosphate isomerase: PQ455_12210; mannose-1-phosphate guanylyltransferase / mannose-6-phosphate isomerase: PQ455_18755; mannose-6-phosphate isomerase: PQ455_08250.
(2) D-Mannose 6-phosphate <=> D-Mannose 1-phosphate (R01818, EC 5.4.2.8). Catalysed by phosphomannomutase: PQ455_13820.
(3) D-Mannose 1-phosphate <=> GDP-mannose. GTP + D-Mannose 1-phosphate <=> Diphosphate + GDP-mannose (R00885, EC 2.7.7.13). Catalysed by mannose-1-phosphate guanylyltransferase / mannose-6-phosphate isomerase: PQ455_18755.

UDP-GlcA/GalA biosynthesis, UDP-Glc => UDP-GlcA => UDP-GalA (module M00999, complete in this genome):
(1) UDP-glucose => UDP-glucuronate. UDP-glucose + H2O + 2 NAD+ <=> UDP-glucuronate + 2 NADH + 2 H+ (R00286, EC 1.1.1.22). Catalysed by UDPglucose 6-dehydrogenase: PQ455_02100.
(2) UDP-glucuronate <=> UDP-D-galacturonate (R01385, EC 5.1.3.6). Catalysed by UDP-glucuronate 4-epimerase: PQ455_14800.

UDP-MurNAc biosynthesis, anhMurNAc => UDP-MurNAc (module M00996, partly present):
(1) 1,6-Anhydro-N-acetyl-beta-muramate => N-Acetylmuramic acid 6-phosphate. ATP + 1,6-Anhydro-N-acetyl-beta-muramate + H2O <=> ADP + N-Acetylmuramic acid 6-phosphate (R12755, EC 2.7.1.170). Catalysed by anhydro-N-acetylmuramic acid kinase: PQ455_16520.
(2) N-Acetylmuramic acid 6-phosphate => N-Acetylmuramate. Reaction R11785. No gene is listed for this step.
(3) N-Acetylmuramate => N-Acetylmuramic acid alpha-1-phosphate. N-Acetylmuramate + ATP <=> N-Acetylmuramic acid alpha-1-phosphate + ADP (R11024, EC 2.7.1.221). Catalysed by N-acetylmuramate 1-kinase: PQ455_06330.
(4) N-Acetylmuramic acid alpha-1-phosphate => UDP-N-acetylmuramate. N-Acetylmuramic acid alpha-1-phosphate + UTP <=> UDP-N-acetylmuramate + Diphosphate (R11025, EC 2.7.7.99). Catalysed by N-acetyl-alpha-D-muramate 1-phosphate uridylyltransferase: PQ455_06335.

UDP-Glc biosynthesis, Glc => UDP-Glc (module M00549, partly present):
(1) alpha-D-Glucose => alpha-D-Glucose 6-phosphate. ATP + alpha-D-Glucose <=> ADP + alpha-D-Glucose 6-phosphate (R01786, EC 2.7.1.2). Catalysed by glucokinase: glk (PQ455_12370).
(2) alpha-D-Glucose 6-phosphate <=> D-Glucose 1-phosphate. Reaction R00959. No gene is listed for this step.
(3) D-Glucose 1-phosphate <=> UDP-glucose. UTP + D-Glucose 1-phosphate <=> Diphosphate + UDP-glucose (R00289, EC 2.7.7.9). Catalysed by UTP--glucose-1-phosphate uridylyltransferase: galU (PQ455_00540).

Further reactions:
* UDP-glucuronate => UDP-D-xylose. UDP-glucuronate <=> UDP-D-xylose + CO2 (R01384, EC 4.1.1.35). Catalysed by UDP-glucuronate decarboxylase: PQ455_18020.
* UDP-glucose <=> UDP-alpha-D-galactose (R00291, EC 5.1.3.2). Catalysed by UDP-glucose 4-epimerase: galE (PQ455_02105).
* UDP-N-acetyl-alpha-D-glucosamine <=> UDP-N-acetyl-D-mannosamine (R00420, EC 5.1.3.14). Catalysed by UDP-N-acetylglucosamine 2-epimerase (non-hydrolysing): wecB (PQ455_08795).
* N-Acetyl-D-glucosamine => N-Acetyl-alpha-D-glucosamine 1-phosphate. N-Acetyl-D-glucosamine + ATP <=> N-Acetyl-alpha-D-glucosamine 1-phosphate + ADP (R08968, EC 2.7.1.162, 2.7.1.-). Catalysed by N-acetylmuramate 1-kinase: PQ455_06330.
* Chitobiose => N-Acetyl-D-glucosamine. Chitobiose + H2O <=> 2 N-Acetyl-D-glucosamine (R00022, EC 3.2.1.52). Catalysed by beta-N-acetylhexosaminidase: nagZ (PQ455_17710).
* alpha-D-Glucose 6-phosphate <=> beta-D-Fructose 6-phosphate (R02740, EC 5.3.1.9). Catalysed by glucose-6-phosphate isomerase: pgi (PQ455_06785).
* alpha-D-Glucose 6-phosphate <=> D-Fructose 6-phosphate (R13199, EC 5.3.1.9). Catalysed by glucose-6-phosphate isomerase: pgi.
* D-Glucose 1-phosphate <=> ADP-glucose. ATP + D-Glucose 1-phosphate <=> Diphosphate + ADP-glucose (R00948, EC 2.7.7.27). Catalysed by glucose-1-phosphate adenylyltransferase: glgC (PQ455_03500).
* D-Glucose 1-phosphate <=> CDP-glucose. CTP + D-Glucose 1-phosphate <=> Diphosphate + CDP-glucose (R00956, EC 2.7.7.33). Catalysed by glucose-1-phosphate cytidylyltransferase: rfbF (PQ455_09520).
* D-Glucose 1-phosphate => dTDP-glucose. dTTP + D-Glucose 1-phosphate <=> Diphosphate + dTDP-glucose (R02328, EC 2.7.7.24). Catalysed by glucose-1-phosphate thymidylyltransferase: rfbA (PQ455_06295).
* 1,4-beta-D-Xylan => D-Xylose. D-Xylose + 1,4-beta-D-Xylan <=> 1,4-beta-D-Xylan + H2O (R01433, EC 3.2.1.37). Catalysed by xylan 1,4-beta-xylosidase: PQ455_05800.
* D-Mannose => D-Mannose 6-phosphate. Protein N(pi)-phospho-L-histidine + D-Mannose <=> Protein histidine + D-Mannose 6-phosphate (R02630, EC 2.7.1.191). Catalysed by mannose PTS system EIIA component: PQ455_09845.
* D-Fructose => D-Fructose 6-phosphate. ATP + D-Fructose <=> ADP + D-Fructose 6-phosphate (R00760, EC 2.7.1.4). Catalysed by fructokinase: PQ455_07030.

Modules complete in this genome:
* UDP-GlcNAc biosynthesis, prokaryotes, Fru-6P => UDP-GlcNAc (M00909)
* UDP-MurNAc biosynthesis, Fru-6P => UDP-MurNAc (M00995)
* UDP-GlcA/GalA biosynthesis, UDP-Glc => UDP-GlcA => UDP-GalA (M00999)
* GDP-Man biosynthesis, Fru-6P => GDP-Man (M01000)
